Valine, leucine, and isoleucine metabolism in Methylosarcina lacus LW14
Subsystem of EMBL GEMs Methylosarcina lacus LW14, a genome-scale metabolic model of Methylosarcina lacus LW14. It holds 14 reactions and 11 genes.
The model file names no subsystems; reactions are grouped by the subsystem or pathway that their identifiers have in BiGG, VMH, KEGG or MetaCyc, so a group may be only a fragment of its pathway.

reaction | equation | compartment | EC | gene rule | PMID
ACHBS: 2-aceto-2-hydroxybutanoate synthase | 2-Oxobutanoate + H+ + Pyruvate → (S)-2-Aceto-2-hydroxybutanoate + CO2 | cytosol | 2.2.1.6 | WP_024298450.1 and WP_024298451.1 | -
KARA2: Ketol-acid reductoisomerase (2-Acetolactate) | (S)-2-Aceto-2-hydroxybutanoate + H+ + NADPH ⇌ (R)-2,3-Dihydroxy-3-methylpentanoate + NADP+ | cytosol | 1.1.1.86 | WP_024298452.1 | -
DHAD2: Dihydroxy-acid dehydratase (2,3-dihydroxy-3-methylpentanoate) | (R)-2,3-Dihydroxy-3-methylpentanoate → (S)-3-Methyl-2-oxopentanoate + H2O | cytosol | 4.2.1.9 | WP_024297457.1 or WP_024300232.1 | -
ILETA: Isoleucine transaminase | 2-Oxoglutarate + L-Isoleucine ⇌ (S)-3-Methyl-2-oxopentanoate + L-Glutamate | cytosol | 2.6.1.42 | WP_024298962.1 | -
LEUTAi: Leucine transaminase (irreversible) | 4-Methyl-2-oxopentanoate + L-Glutamate → 2-Oxoglutarate + L-Leucine | cytosol | 2.6.1.67 | WP_024298962.1 | -
VALTA: Valine transaminase | 2-Oxoglutarate + L-Valine ⇌ 3-Methyl-2-oxobutanoate + L-Glutamate | cytosol | 2.6.1.6 | WP_024298962.1 | -
IPPS: 2-isopropylmalate synthase | 3-Methyl-2-oxobutanoate + Acetyl-CoA + H2O → 3-Carboxy-3-hydroxy-4-methylpentanoate + CoA + H+ | cytosol | 2.3.3.13 | WP_024296702.1 or WP_024299593.1 | -
IPPMIb: 2-isopropylmalate hydratase | 2-Isopropylmaleate + H2O ⇌ 3-Carboxy-3-hydroxy-4-methylpentanoate | cytosol | 4.2.1.33 | WP_024296622.1 and WP_024296623.1 | -
ACLS: Acetolactate synthase | H+ + 2 Pyruvate → (S)-2-Acetolactate + CO2 | cytosol | 2.2.1.6 | WP_024298450.1 and WP_024298451.1 | -
KARA1: Ketol-acid reductoisomerase (2,3-dihydroxy-3-methylbutanoate) | (R)-2,3-Dihydroxy-3-methylbutanoate + NADP+ ⇌ (S)-2-Acetolactate + H+ + NADPH | cytosol | 1.1.1.86 | WP_024298452.1 | -
DHAD1: Dihydroxy-acid dehydratase (2,3-dihydroxy-3-methylbutanoate) | (R)-2,3-Dihydroxy-3-methylbutanoate → 3-Methyl-2-oxobutanoate + H2O | cytosol | 4.2.1.9 | WP_024297457.1 or WP_024300232.1 | -
IPMD: 3-isopropylmalate dehydrogenase | 3-Carboxy-2-hydroxy-4-methylpentanoate + NAD+ → 3-Carboxy-4-methyl-2-oxopentanoate + H+ + NADH | cytosol | 1.1.1.85 | WP_024299584.1 | -
OMCDC: 2-Oxo-4-methyl-3-carboxypentanoate decarboxylation | 3-Carboxy-4-methyl-2-oxopentanoate + H+ → 4-Methyl-2-oxopentanoate + CO2 | cytosol | 1.1.1.85 | none (spontaneous) | -
IPPMIa: 3-isopropylmalate dehydratase | 3-Carboxy-2-hydroxy-4-methylpentanoate ⇌ 2-Isopropylmaleate + H2O | cytosol | 4.2.1.33 | WP_024296622.1 and WP_024296623.1 | -

Genes: WP_024298450.1, WP_024298451.1, WP_024297457.1, WP_024300232.1, WP_024298962.1, WP_024299584.1, WP_024296622.1, WP_024296623.1, WP_024296702.1, WP_024299593.1, WP_024298452.1